Pentose phosphate pathway in Wenzhouxiangella limi

Class: Carbohydrate degradation. Proteins placed by automatic annotation (unreviewed entries).

Sub-pathway: D-ribose 5-phosphate from D-ribulose 5-phosphate (non-oxidative stage)
Step 1 of 1: ribose-5-phosphate isomerase (EC 5.3.1.6). Genes: rpiA (G3I74_12745, A0A845V0L2)
  aldehydo-D-ribose 5-phosphate = D-ribulose 5-phosphate [RHEA:14657]
